Organism: Oxalobacter formigenes HC-1, genome GCF_002127965.1 (Betaproteobacteria); 8 of 10 orthologous groups of one pathway present.

- ThrA, Homoserine dehydrogenase (COG0460; EC 1.1.1.3): BRW83_RS05225 (WP_005880940.1, 436 aa)
- MetC, Cystathionine gamma-synthase (COG0626; EC 2.5.1.48): BRW83_RS03365 (WP_005881542.1, 391 aa), BRW83_RS12030 (WP_232451485.1, 794 aa)
- MET2, Homoserine O-acetyltransferase (COG2021; EC 2.3.1.31): BRW83_RS02025 (WP_005882014.1, 380 aa)
- MET17, O-acetylhomoserine sulfhydrylase (COG2873; EC 2.5.1.49): BRW83_RS11290 (WP_005879263.1, 428 aa)
- MetE, Methionine synthase II (cobalamin-independent) (COG0620; EC 2.1.1.14): BRW83_RS05605 (WP_005880847.1, 765 aa)
- MetH1, Methionine synthase I (cobalamin-dependent), methyltransferase domain (COG0646; EC 2.1.1.13): BRW83_RS01540 (WP_005882192.1, 1253 aa)
- MetH2, Methionine synthase I, cobalamin-binding domain (COG1410; EC 2.1.1.13): BRW83_RS01540 (WP_005882192.1, 1253 aa)
- MetK, S-adenosylmethionine synthetase (COG0192; EC 2.5.1.6): BRW83_RS11240 (WP_005879283.1, 387 aa)
Not found in this genome: MetA (COG1897), MetK2 (COG1812)

Pathway or system: Methionine biosynthesis.
